Organism: Chenopodium quinoa
Source: MapMan bin assignment (PLAZA 5.0)

Genes assigned to this bin (2):
- LOC110713946 (beclin-1-like protein)
- LOC110725151 (beclin-1-like protein)

MapMan bin: Protein homeostasis > autophagy > nucleation complexes > regulatory component VPS30/ATG6
Identifier: 19.3.2.2
Parent bin: Protein homeostasis > autophagy > nucleation complexes
